One subsystem of AGORA2 Staphylococcus epidermidis NIHLM039, a genome-scale metabolic model of Staphylococcus epidermidis NIHLM039, version 2.01: 4 reactions and 7 genes.

- Water + selenomethionine <-> 2-Oxobutanoate + Methaneselenol + Ammonium in the cytosol. Cystathionine Gamma-Lyase (EC 4.4.1.1), encoded by 979209.3.2331.peg.
- Water + Se-Adenosylselenohomocysteine -> Adenosine + Selenohomocysteine in the cytosol. Se-Adenosylselenohomocysteine Hydrolase (EC 3.3.1.1), encoded by EQW00_RS04715.
- Selenohomocysteine + L-serine -> Water + Selenocystathionine in the cytosol. Selanocystathionine Beta-Synthase (EC 4.2.1.22), encoded by HMPREF9985_RS00345.
- Selenophosphate + L-Seryl-tRNA(Sec) -> proton + hydrogenphosphate + L-Selenocysteinyl-tRNA(Sec) in the cytosol. selenocysteine synthase (EC 2.9.1.1), encoded by EQW00_RS09830 or HMPREF9985_RS05415 or EQW00_RS11665 or WP_002470191.1.

Subsystem: Selenoamino acid metabolism